A pathway in Rattus norvegicus.

How the pathway is wired:
- Kiss1 stimulates Kiss1r
- Kiss1r stimulates Gq/11 protein signaling (inhibited by (ARRB1, Arrb2))
- Gq/11 protein signaling stimulates Plcb4
- Gq/11 protein signaling stimulates (Hsd3b1, Star, Cyp11a1) (dashed line)
- Gq/11 protein signaling stimulates (Gdf9, Bmp15) (dashed line)
- Gq/11 protein signaling stimulates NKB (dashed line)
- Gq/11 protein signaling inhibits Fshr (dashed line)
- Gq/11 protein signaling stimulates Amh (dashed line)
- (Hsd3b1, Star, Cyp11a1) stimulates Progesterone
- (Gdf9, Bmp15) stimulates (MAPK3, Mapk1)
- (MAPK3, Mapk1) stimulates Nfkb1 [nucleus]
- (MAPK3, Mapk1) is converted to Follicular development (dashed line)
- (MAPK3, Mapk1) is converted to Ovulation (dashed line)
- (MAPK3, Mapk1) is converted to Steroidogenesis (dashed line)
- (MAPK3, Mapk1) is converted to Oocyte maturation (dashed line)
- Nfkb1 [nucleus] -> Mmp9 [nucleus] (transcription/translation)
- Mmp9 [nucleus] is converted to Ovulation (dashed line)
- NKB stimulates (MAPK3, Mapk1)
- NKB is converted to Steroidogenesis (dashed line)
- Fshr is converted to Follicular development (dashed line)
- Amh inhibits Follicular development (dashed line)
- DAG stimulates (Prkcd, Prkce, Prkcq, Prkcb, Prkca, Prkch, Prkcg)
- (Prkcd, Prkce, Prkcq, Prkcb, Prkca, Prkch, Prkcg) stimulates (AABR07039356.1 (Hrasl1), Nras, KRAS)
- (AABR07039356.1 (Hrasl1), Nras, KRAS) stimulates Raf1
- Raf1 stimulates (Map2k1, Map2k2)
- (Map2k1, Map2k2) stimulates (MAPK3, Mapk1)
- PIP2 is converted to (DAG, IP3) (catalysed by (Plcb2, Plcb1, Plcb4, Plcb3))
- PIP2 is converted to PIP3 (catalysed by (Pik3cd, Pik3cb, Pik3ca, Pik3cg))
- PIP3 is converted to (Akt1, Akt2) (catalysed by Pdk1)
- (Akt1, Akt2) stimulates Nfkb1 [nucleus]
- (Akt1, Akt2) is converted to Follicular development (dashed line)
- (Akt1, Akt2) is converted to Oocyte maturation (dashed line)
- IP3 stimulates Ca²⁺ [endoplasmic reticulum]
- Ca²⁺ [endoplasmic reticulum] stimulates (Prkcd, Prkce, Prkcq, Prkcb, Prkca, Prkch, Prkcg)
- Ca²⁺ [endoplasmic reticulum] is converted to Oocyte maturation (dashed line)
- ARRB1 inhibits (MAPK3, Mapk1)
- Arrb2 stimulates (MAPK3, Mapk1)

Also drawn, without a connecting line: Met; Gene

Members (39): Prkcd, Plcb2, Prkce, Mmp9, Hsd3b1, Pik3cd, Gdf9, Star, Hrasl1, Bmp15, Pik3cb, Prkcq, Prkcb, Akt1, Plcb1, Nfkb1, Map2k1, Raf1, Cyp11a1, Amh, Plcb4, Prkca, Map2k2, Prkch, Kiss1, Fshr, Nras, ARRB1, Pdk1, Kras, Prkcg, MAPK3, Akt2, Plcb3, Arrb2, Kiss1r, Mapk1, Pik3ca, Pik3cg

Compounds: NKB (Wikidata Q412604), Met, DAG (CHEBI:18035), PIP2 (CHEBI:18348), PIP3 (CHEBI:16618), Progesterone (CHEBI:17026), Ca²⁺ (CHEBI:29108), IP3 (CHEBI:16595)

This is the pathway: Kisspeptin/kisspeptin receptor system in the ovary
Organism: Rattus norvegicus. WikiPathways WP4871.
This pathway was inferred from Homo sapiens pathway WP4871.gpml (WP4871_r140110) with a 95.0% conversion rate.
Classified as: female reproductive system disease; protein kinase C (PKC) signaling pathway; ovarian disease; G protein mediated signaling pathway; nuclear factor kappa B signaling pathway; sex steroids signaling pathway; peptide and protein hormone signaling pathway

The signalling pathway of the kisspeptin/kisspeptin receptor interaction in the ovary, including its effects on follicular development, oocyte maturation, ovulation, and steroidogenesis.

Linked pathways: MAPK signaling pathway; PI3K/Akt signaling pathway
Diagram labels: Legend; Metabolite; Gene product; Pathway; Extracellular space; Intracellular space; Protein kinase C; Ras; Raf; Mek; Erk
References:
- Hu KL et al. (2017) Kisspeptin/Kisspeptin Receptor System in the Ovary. Front Endocrinol (Lausanne). PMID 29354093